Organism: Enterococcus quebecensis. Proteins placed by automatic annotation (unreviewed entries).

Member: glycine hydroxymethyltransferase (EC 2.1.2.1). Genes: glyA (BCR23_05745, A0A1E5GUP1)
  (6R)-5,10-methylene-5,6,7,8-tetrahydrofolate + glycine + H2O = (6S)-5,6,7,8-tetrahydrofolate + L-serine [RHEA:15481]
Member: methylenetetrahydrofolate reductase (NADH) (EC 1.5.1.54); methylenetetrahydrofolate reductase [NAD(P)H] (EC 1.5.1.20). Genes: BCR23_03055 (A0A1E5GWB7)
  (6S)-5-methyl-5,6,7,8-tetrahydrofolate + NAD(+) = (6R)-5,10-methylene-5,6,7,8-tetrahydrofolate + NADH + H(+) [RHEA:19821]
Member: formate--tetrahydrofolate ligase (EC 6.3.4.3). Genes: fhs (BCR23_11275, A0A1E5GQI2), fhs (BCR23_03380, A0A1E5GWL5)
  (6S)-5,6,7,8-tetrahydrofolate + formate + ATP = (6R)-10-formyltetrahydrofolate + ADP + phosphate [RHEA:20221]
Member: methenyltetrahydrofolate cyclohydrolase (EC 3.5.4.9); methylenetetrahydrofolate dehydrogenase (NADP(+)) (EC 1.5.1.5). Genes: folD (BCR23_03625, A0A1E5GWX1)
  (6R)-5,10-methenyltetrahydrofolate + H2O = (6R)-10-formyltetrahydrofolate + H(+) [RHEA:23700]
  (6R)-5,10-methylene-5,6,7,8-tetrahydrofolate + NADP(+) = (6R)-5,10-methenyltetrahydrofolate + NADPH [RHEA:22812]

Pathway: tetrahydrofolate interconversion (one-carbon metabolism) in Enterococcus quebecensis.
